AGORA2 Corynebacterium jeddahense JCB: Reactions with no subsystem
Organism: Corynebacterium jeddahense JCB
10 reactions and 14 genes.

1. ATP synthase (four protons for one ATP) (ATPS4), EC 3.6.3.14
   ADP [cytosol] + 4 proton [extracellular space] + hydrogenphosphate [cytosol] → ATP [cytosol] + Water [cytosol] + 3 proton [cytosol]
   Genes: TY08_RS04870 and unknown gene and TY08_RS04865 and unknown gene and TY08_RS04830 and TY08_RS04875 and TY08_RS04855 and unknown gene and TY08_RS04860

2. cytochrome-c oxidase (2 protons) (CYO1b), EC 1.9.3.1
   2 Ferrocytochrome C + 2 proton + 0.5 O2 → 2 Ferricytochrome c + Water  (cytosol)
   Genes: TY08_RS02760 or TY08_RS00940 or TY08_RS02770

3. cytochrome-c oxidase (H+/e- = 2) (CYOO3), EC 1.9.3.1
   2 Ferrocytochrome C [cytosol] + 6 proton [cytosol] + 0.5 O2 [cytosol] → 2 Ferricytochrome c [cytosol] + Water [cytosol] + 4 proton [extracellular space]
   Genes: TY08_RS02770 and TY08_RS02760 and unknown gene and TY08_RS00940

4. cytochrome oxidase bd (ubiquinol-8: 2 protons) (CYTBD), EC 1.10.3.14
   2 proton [cytosol] + 0.5 O2 [cytosol] + Ubiquinol-8 [cytosol] → Water [cytosol] + 2 proton [extracellular space] + Ubiquinone-8 [cytosol]
   Genes: unknown genes and TY08_RS11445 and unknown genes and TY08_RS02785 and unknown gene and TY08_RS02780 and unknown gene)

5. ferredoxin oxidoreductase (FRDOr), EC 1.18.1.2
   Reduced ferredoxin + Nicotinamide adenine dinucleotide phosphate ⇌ Oxidized ferredoxin + proton + Nicotinamide adenine dinucleotide phosphate - reduced  (cytosol)
   Genes: TY08_RS06340

6. NADH dehydrogenase (ubiquinone-8 ) (NADH5), EC 1.6.5.3
   proton + Nicotinamide adenine dinucleotide - reduced + Ubiquinone-8 → Nicotinamide adenine dinucleotide + Ubiquinol-8  (cytosol)
   Genes: TY08_RS03335

7. NADH dehydrogenase (demethylmenaquinone-8 & 0 protons) (NADH9), EC 1.6.5.3
   2-Demethylmenaquinone 8 + proton + Nicotinamide adenine dinucleotide - reduced → 2-Demethylmenaquinol 8 + Nicotinamide adenine dinucleotide  (cytosol)
   Genes: TY08_RS03335

8. cytochrome oxidase bd (menaquinol-8: 2 protons) (CYTBD2), EC 1.10.3.12
   2 proton [cytosol] + Menaquinol 8 [cytosol] + 0.5 O2 [cytosol] → Water [cytosol] + 2 proton [extracellular space] + Menaquinone 8 [cytosol]
   Genes: TY08_RS02785 or TY08_RS02780 or TY08_RS11445

9. NADH dehydrogenase (menaquinone-8 & 0 protons) (NADH10), EC 1.6.5.3
   proton + Menaquinone 8 + Nicotinamide adenine dinucleotide - reduced → Menaquinol 8 + Nicotinamide adenine dinucleotide  (cytosol)
   Genes: TY08_RS03335

10. bio1
   0.0079397 10-Formyltetrahydrofolate + 0.0079397 2-Demethylmenaquinone 8 + 0.0079397 5-Methyltetrahydrofolate + 0.0079397 acyl carrier protein + 0.0018061 Peptidoglycan polymer (n subunits) + 0.0079397 Adenosylcobalamin + 0.0018061 Anteisoheptadecanoyllipoteichoic acid (n=24), linked, unsubstituted + 0.0018061 Anteisoheptadecanoyllipoteichoic acid (n=24), linked, N-acetyl-D-glucosamine + 0.0018061 Anteisoheptadecanoyllipoteichoic acid (n=24), linked, D-alanine substituted + 0.0018061 Anteisoheptadecanoyllipoteichoic acid (n=24), linked, glucose substituted + 0.26756 L-alanine + 0.0079397 S-Adenosyl-L-methionine + 0.1934 L-arginine + 0.14833 L-asparagine + 0.14833 L-aspartate + 41.2914 ATP + 0.0079397 calcium(2+) + 0.0079397 Chloride + 0.0085871 cardiolipin (tetraoctadecanoyl, n-C18:0) + 0.0085871 cardiolipin (14-methyl-hexadecanoyl, anteiso-C17) + 0.0085871 cardiolipin (15-methyl-hexadecanoyl, iso-C17) + 0.0079397 Coenzyme A + 0.0079397 Co2+ + 0.026124 CTP + 0.0079397 Cu2+ + 0.056954 L-cysteine + 0.0088129 dATP + 0.018056 dCTP + 0.018056 dGTP + DNA replication + 0.0088129 dTTP + 0.0079397 Flavin adenine dinucleotide oxidized + 0.0079397 Fe2+ + 0.0079397 Fe3+ + 0.261 L-glutamine + 0.261 L-glutamate + 0.40933 Glycine + 0.0018061 glycerol teichoic acid (n=45), linked, unsubstituted + 0.0018061 glycerol teichoic acid (n=45), linked, D-ala substituted + 0.0018061 glycerol teichoic acid (n=45), linked, glucose substituted + 0.0079397 Reduced glutathione + 0.042403 GTP + 41.257 proton + 0.081948 L-histidine + 0.0018061 Isoheptadecanoyllipoteichoic acid (n=24), linked, unsubstituted + 0.0018061 Isoheptadecanoyllipoteichoic acid (n=24), linked, N-acetyl-D-glucosamine + 0.0018061 Isoheptadecanoyllipoteichoic acid (n=24), linked, D-alanine substituted + 0.0018061 Isoheptadecanoyllipoteichoic acid (n=24), linked, glucose substituted + 0.27043 L-isoleucine + 0.0079397 potassium + 0.34746 L-leucine + 0.3237 L-lysine + 0.1135 L-methionine + 0.0079397 magnesium + 0.0079397 Mn2+ + 0.0079397 Menaquinone 8 + 0.0079397 Nicotinamide adenine dinucleotide + 0.0079397 Nicotinamide adenine dinucleotide phosphate + 0.0085871 phosphatidylethanolamine (dioctadecanoyl, n-C18:0) + 0.0085871 Phosphatidylethanolamine (14-methyl-hexadecanoyl, anteiso-C17) + 0.0085871 Phosphatidylethanolamine (15-methyl-hexadecanoyl, iso-C17) + 0.0085871 Phosphatidylglycerol (dioctadecanoyl, n-C18:0) + 0.0085871 Phosphatidylglycerol (14-methyl-hexadecanoyl, anteiso-C17) + 0.0085871 Phosphatidylglycerol (15-methyl-hexadecanoyl, iso-C17) + 0.17619 L-phenylalanine + 0.0079397 Protoheme + 0.16103 L-proline + Protein biosynthesis + 0.0079397 Putrescine + 0.0079397 Pyridoxal 5-phosphate + 0.0079397 Ubiquinone-8 + 0.0079397 Riboflavin + RNA transcription + 0.21675 L-serine + 0.0079397 Siroheme + 0.0079397 sulfate + 0.0079397 Spermidine + 0.0018061 Stearoyllipoteichoic acid (n=24), linked, unsubstituted + 0.0018061 Stearoyllipoteichoic acid (n=24), linked, N-acetyl-D-glucosamine + 0.0018061 Stearoyllipoteichoic acid (n=24), linked, D-alanine substituted + 0.0018061 Stearoyllipoteichoic acid (n=24), linked, glucose substituted + 0.0018061 minor teichoic acid (acetylgalactosamine glucose phosphate, n=30) + 0.0079397 5,6,7,8-Tetrahydrofolate + 0.0079397 Thiamine diphosphate + 0.18684 L-threonine + 0.054496 L-tryptophan + 0.11104 L-tyrosine + 0.0018061 Undecaprenyl diphosphate + 0.028225 UTP + 0.30772 L-valine + 0.0079397 Zinc → 0.0072242 Peptidoglycan polymer (n-1 subunits) + 41.257 ADP + 0.0079397 apoprotein + Produced biomass + 0.0079397 Cobinamide + 0.0079397 5,6-Dimethylbenzimidazole + 45.354 Water + 41.2491 hydrogenphosphate + 0.18488 Diphosphate  (cytosol)

Genes: TY08_RS04870, TY08_RS04865, TY08_RS04830, TY08_RS04875, TY08_RS04855, TY08_RS04860, TY08_RS02760, TY08_RS00940, TY08_RS02770, TY08_RS11445, TY08_RS02785, TY08_RS02780, TY08_RS06340, TY08_RS03335